Rap1 signaling pathway - Loxodonta africana (African savanna elephant)
KEGG pathway lav04015
Organism: Loxodonta africana (African savanna elephant) (Eukaryotes > Animals > Mammals > Proboscidea)
Derived from the reference map by orthology, which does not show that the pathway is active here.
Class: Environmental Information Processing > Signal transduction

Rap1 is a small GTPase that controls diverse processes, such as cell adhesion, cell-cell junction formation and cell polarity. Like all G proteins, Rap1 cycles between an inactive GDP-bound and an active GTP-bound conformation. A variety of extracellular signals control this cycle through the regulation of several unique guanine nucleotide exchange factors (GEFs) and GTPase activating proteins (GAPs). Rap1 plays a dominant role in the control of cell-cell and cell-matrix interactions by regulating the function of integrins and other adhesion molecules in various cell types. Rap1 also regulates MAP kinase (MAPK) activity in a manner highly dependent on the context of cell types.

Interactions and regulation (reference wiring, genes placed by orthology):
Key: -> activation, -| inhibition, => induced expression, =| repressed expression, --- binding, -+- dissociation, ..> indirect effect, -/- lost interaction, ... state change.
DRD2/CNR1 -> GNAI1 group (GNAI1, GNAI3, GNAI2, GNAO1)
Calcium cation --- CALM3 group (CALM3, CALML3, CALM1, CALM2, CALML4, 100658208 [CALM])
CALM3 group -> ADCY1 group (ADCY1, ADCY2, ADCY3, ADCY4, ADCY5, ADCY6, ADCY7, ADCY8, ADCY9)
ADCY1 group -> 3',5'-Cyclic AMP
3',5'-Cyclic AMP -> RAPGEF3/RAPGEF4
RAPGEF3/RAPGEF4 -> RAP1A/RAP1B
MRAS -| RAPGEF5
RAPGEF5 -> RAP1A/RAP1B
GDP --- RAP1A/RAP1B
DOCK4 -> RAP1A/RAP1B
RAP1GAP -> RAP1A/RAP1B
RAP1A/RAP1B -> APBB1IP; ARAP3; the complex of SRC + FARP2; the complex of VAV3/VAV1/VAV2 + TIAM1; AFDN; KRIT1; RGS14; RASSF5; PRKD3/PRKD2/PRKD1; BRAF; MAP2K3/MAP2K6; PIK3CA group (PIK3CA, PIK3CB, PIK3CD, PIK3R1, PIK3R2, PIK3R3); PLCE1
RAP1A/RAP1B -| ID1; RALGDS/100674091 [RALGDS]
RALGDS/100674091 [RALGDS] -> RALA/RALB; RAC1/RAC2
ID1 -| THBS1
ARAP3 -> RHOA
RHOA -> ACTB/ACTG1
APBB1IP -> TLN2/TLN1; PFN1 group (PFN1, PFN3, PFN2, PFN4, 104846137 [PFN]); VASP/ENAH/EVL
TLN2/TLN1 -> ITGA2B/ITGB3
VASP/ENAH/EVL -> ACTB/ACTG1
PFN1 group -> ACTB/ACTG1
the complex of SRC + FARP2 -> CDC42
CDC42 -> ACTB/ACTG1; the complex of PRKCZ/PRKCI + PARD6G/PARD6A/PARD6B + PARD3
RASSF5 -> ITGAL group (ITGAL, ITGAM, ITGB2, ITGB1, 100662792 [ITGAM])
RGS14 -> ITGAL group
KRIT1 -> CTNNB1
CTNNB1 -> CDH1
AFDN -> CTNND1
AFDN -| SIPA1
SIPA1 -> RAP1A/RAP1B
CTNND1 -> CDH1
the complex of VAV3/VAV1/VAV2 + TIAM1 -> RAC1/RAC2
RAC1/RAC2 -> the complex of PRKCZ/PRKCI + PARD6G/PARD6A/PARD6B + PARD3
PIK3CA group -> AKT3/AKT1/AKT2
MAP2K3/MAP2K6 -> MAPK13/MAPK12/MAPK14
BRAF -> MAP2K1/MAP2K2
MAP2K1/MAP2K2 -> MAPK3/MAPK1 (phosphorylation)
PRKD3/PRKD2/PRKD1 -> ITGAL group
F2R group (F2R, F2RL3, P2RY1, FPR1, LPAR1, LPAR2, LPAR3, LPAR4, LPAR5, ADORA2A, ADORA2B) -> 100655206 [GNAS]/100669226 [GNAS]; GNAQ
GNAQ -> PLCB3 group (PLCB3, PLCB2, PLCB4, PLCB1)
PLCB3 group -> Diacylglycerol; Calcium cation
Calcium cation -> RASGRP2
RASGRP2 -> RAP1A/RAP1B
Diacylglycerol -> RASGRP3
RASGRP3 -> RAP1A/RAP1B
100655206 [GNAS]/100669226 [GNAS] -> ADCY1 group
SIPA1L1 -> RAP1A/RAP1B
SIPA1L2 -> RAP1A/RAP1B
EGF group (EGF, FGF1, FGF2, FGF5, FGF20, FGF18, FGF16, FGF8, FGF10, FGF4, FGF6, FGF22, FGF9, FGF7, FGF17, FGF21, FGF23, NGF, INS, IGF1, PDGFB, PDGFD, PDGFC, CSF1, KITLG, VEGFA, VEGFB, PGF, VEGFC, VEGFD, HGF, ANGPT1, ANGPT2, ANGPT4, EFNA4, EFNA3, EFNA1, EFNA5) -> EGFR group (EGFR, FGFR1, FGFR2, FGFR3, FGFR4, NGFR, INSR, IGF1R, PDGFRA, PDGFRB, CSF1R, KIT, FLT1, FLT4, KDR, MET, TEK, EPHA2)
EGFR group -> PLCB3 group; CRK/CRKL
CRK/CRKL -> RAPGEF1
RAPGEF1 -> RAP1A/RAP1B
CDH1 -> RAPGEF1
BCAR1 -> CRK/CRKL
100676739 [TRBV]/111749403 [TRBV] -> LAT
LAT -> the complex of LCP2 + FYB1 + SKAP1
CTNNB1 -> MAGI1/MAGI2/MAGI3
MAGI1/MAGI2/MAGI3 -> RAPGEF2/RAPGEF6
RAPGEF2/RAPGEF6 -> RAP1A/RAP1B
PLCG1 -> Diacylglycerol; Calcium cation
Diacylglycerol -> PRKCA/PRKCB/PRKCG
PRKCA/PRKCB/PRKCG -> PRKD3/PRKD2/PRKD1
PRKD3/PRKD2/PRKD1 -> RAP1A/RAP1B
the complex of LCP2 + SKAP1 -> RAP1A/RAP1B
GTP --- RAP1A/RAP1B
KRAS/NRAS/RRAS -> BRAF; RAF1; PLCE1
KRAS/NRAS/RRAS --- GTP
RAF1 -> MAP2K1/MAP2K2

Genes:
PIK3CA (100657948): phosphatidylinositol 4,5-bisphosphate 3-kinase catalytic subunit alpha isoform [K00922; EC 2.7.1.153]
PIK3CB (100658340): phosphatidylinositol 4,5-bisphosphate 3-kinase catalytic subunit beta isoform isoform X1 [K00922; EC 2.7.1.153]
PIK3CD (100666266): phosphatidylinositol 4,5-bisphosphate 3-kinase catalytic subunit delta isoform [K00922; EC 2.7.1.153]
PLCG1 (100677739): 1-phosphatidylinositol 4,5-bisphosphate phosphodiesterase gamma-1 isoform X1 [K01116; EC 3.1.4.11]
CTNNB1 (100670988): LOW QUALITY PROTEIN: catenin beta-1 [K02105]
CALM3 (100657612): calmodulin [K02183]
100658208: calmodulin [K02183]
CALML3 (100658962): calmodulin-like protein 3 [K02183]
CALM1 (100663507): calmodulin-1 [K02183]
CALM2 (100664679): calmodulin-2 [K02183]
CALML4 (100669885): calmodulin-like protein 4 isoform X1 [K02183]
NGF (100654499): beta-nerve growth factor [K02582]
NGFR (100671102): LOW QUALITY PROTEIN: tumor necrosis factor receptor superfamily member 16 [K02583]
PIK3R1 (100653731): phosphatidylinositol 3-kinase regulatory subunit alpha isoform X1 [K02649]
PIK3R2 (100665045): phosphatidylinositol 3-kinase regulatory subunit beta [K02649]
PIK3R3 (100675496): phosphatidylinositol 3-kinase regulatory subunit gamma [K02649]
PRKCA (100665537): protein kinase C alpha type isoform X1 [K02677; EC 2.7.11.13]
F2R (100668995): proteinase-activated receptor 1 [K03914]
DRD2 (100671978): D(2) dopamine receptor [K04145]
FPR1 (100668044): fMet-Leu-Phe receptor [K04172]
F2RL3 (100653569): proteinase-activated receptor 4 [K04236]
PARD3 (100662336): partitioning defective 3 homolog isoform X11 [K04237]
ADORA2A (100653783): adenosine receptor A2a [K04266]
ADORA2B (100675139): adenosine receptor A2b [K04267]
P2RY1 (100676913): P2Y purinoceptor 1 [K04270]
LPAR4 (100656506): lysophosphatidic acid receptor 4 [K04275]
CNR1 (100671522): cannabinoid receptor 1 isoform X2 [K04277]
LPAR1 (100668056): lysophosphatidic acid receptor 1 isoform X1 [K04289]
LPAR2 (100674529): lysophosphatidic acid receptor 2 [K04291]
LPAR3 (100655832): lysophosphatidic acid receptor 3 [K04294]
RAPGEF4 (100660747): rap guanine nucleotide exchange factor 4 [K04351]
RAP1A (100676220): ras-related protein Rap-1A [K04353]
EGF (100670137): LOW QUALITY PROTEIN: pro-epidermal growth factor [K04357]
FGF5 (100656129): fibroblast growth factor 5 [K04358]
FGF20 (100656791): fibroblast growth factor 20 [K04358]
FGF18 (100656834): LOW QUALITY PROTEIN: fibroblast growth factor 18 [K04358]
FGF16 (100658495): LOW QUALITY PROTEIN: fibroblast growth factor 16 [K04358]
FGF8 (100662939): fibroblast growth factor 8 [K04358]
FGF10 (100663120): fibroblast growth factor 10 [K04358]
FGF4 (100668860): fibroblast growth factor 4 [K04358]
FGF6 (100668915): fibroblast growth factor 6 [K04358]
FGF22 (100669156): LOW QUALITY PROTEIN: fibroblast growth factor 22 [K04358]
FGF9 (100671479): fibroblast growth factor 9 [K04358]
FGF7 (100672847): fibroblast growth factor 7 [K04358]
FGF17 (100675766): fibroblast growth factor 17 isoform X1 [K04358]
EGFR (100659125): epidermal growth factor receptor isoform X1 [K04361; EC 2.7.10.1]
FGFR1 (100662289): fibroblast growth factor receptor 1 isoform X3 [K04362; EC 2.7.10.1]
PDGFRA (100670735): platelet-derived growth factor receptor alpha isoform X1 [K04363; EC 2.7.10.1]
BRAF (100664119): serine/threonine-protein kinase B-raf [K04365; EC 2.7.11.1]
RAF1 (100655727): RAF proto-oncogene serine/threonine-protein kinase isoform X1 [K04366; EC 2.7.11.1]
MAP2K1 (100667623): dual specificity mitogen-activated protein kinase kinase 1 [K04368; EC 2.7.12.2]
MAP2K2 (100657587): dual specificity mitogen-activated protein kinase kinase 2 [K04369; EC 2.7.12.2]
MAPK3 (100658240): mitogen-activated protein kinase 3 [K04371; EC 2.7.11.24]
MAPK1 (100665157): mitogen-activated protein kinase 1 [K04371; EC 2.7.11.24]
RAC1 (100664204): ras-related C3 botulinum toxin substrate 1 [K04392]
CDC42 (100664103): cell division control protein 42 homolog [K04393]
MAP2K3 (100675607): dual specificity mitogen-activated protein kinase kinase 3 isoform X1 [K04432; EC 2.7.12.2]
MAP2K6 (100662511): dual specificity mitogen-activated protein kinase kinase 6 [K04433; EC 2.7.12.2]
CRK (100659273): adapter molecule crk isoform X1 [K04438]
CRKL (100662046): crk-like protein [K04438]
MAPK13 (100656926): mitogen-activated protein kinase 13 [K04441; EC 2.7.11.24]
MAPK12 (100661039): mitogen-activated protein kinase 12 isoform X1 [K04441; EC 2.7.11.24]
MAPK14 (100673331): mitogen-activated protein kinase 14 isoform X1 [K04441; EC 2.7.11.24]
AKT3 (100657536): RAC-gamma serine/threonine-protein kinase isoform X2 [K04456; EC 2.7.11.1]
AKT1 (100660187): RAC-alpha serine/threonine-protein kinase [K04456; EC 2.7.11.1]
AKT2 (100663184): RAC-beta serine/threonine-protein kinase isoform X1 [K04456; EC 2.7.11.1]
RHOA (100677447): transforming protein RhoA [K04513]
INS (100661112): insulin [K04526]
INSR (100668116): LOW QUALITY PROTEIN: insulin receptor [K04527; EC 2.7.10.1]
GNAO1 (100658419): guanine nucleotide-binding protein G(o) subunit alpha [K04534]
GNAI1 (100666344): guanine nucleotide-binding protein G(i) subunit alpha-1 [K04630]
GNAI3 (100667957): LOW QUALITY PROTEIN: guanine nucleotide-binding protein G(k) subunit alpha [K04630]
GNAI2 (100670234): guanine nucleotide-binding protein G(i) subunit alpha-2 [K04630]
100655206: guanine nucleotide-binding protein G(s) subunit alpha isoform X1 [K04632]
100669226: neuroendocrine secretory protein 55-like [K04632]
GNAQ (100656672): guanine nucleotide-binding protein G(q) subunit alpha isoform X1 [K04634]
ID1 (100655364): DNA-binding protein inhibitor ID-1 [K04680]
IGF1R (100655087): insulin-like growth factor 1 receptor [K05087; EC 2.7.10.1]
PDGFRB (100671240): platelet-derived growth factor receptor beta isoform X1 [K05089; EC 2.7.10.1]
CSF1R (100670956): macrophage colony-stimulating factor 1 receptor isoform X1 [K05090; EC 2.7.10.1]
KIT (100655943): mast/stem cell growth factor receptor Kit isoform X2 [K05091; EC 2.7.10.1]
FGFR2 (100664128): fibroblast growth factor receptor 2 isoform X1 [K05093; EC 2.7.10.1]
FGFR3 (100674054): fibroblast growth factor receptor 3 isoform X1 [K05094; EC 2.7.10.1]
FGFR4 (100672193): fibroblast growth factor receptor 4 isoform X1 [K05095; EC 2.7.10.1]
FLT1 (100668928): vascular endothelial growth factor receptor 1 [K05096; EC 2.7.10.1]
FLT4 (100677038): LOW QUALITY PROTEIN: vascular endothelial growth factor receptor 3 [K05097; EC 2.7.10.1]
KDR (100656232): LOW QUALITY PROTEIN: vascular endothelial growth factor receptor 2 [K05098; EC 2.7.10.1]
MET (100656285): hepatocyte growth factor receptor isoform X1 [K05099; EC 2.7.10.1]
EPHA2 (100653943): ephrin type-A receptor 2 isoform X1 [K05103; EC 2.7.10.1]
TEK (100656674): angiopoietin-1 receptor [K05121; EC 2.7.10.1]
GRIN1 (100663779): glutamate receptor ionotropic, NMDA 1 [K05208]
GRIN2B (100660738): LOW QUALITY PROTEIN: glutamate receptor ionotropic, NMDA 2B [K05210]
VEGFA (100661392): vascular endothelial growth factor A [K05448]
VEGFC (100657845): vascular endothelial growth factor C [K05449]
VEGFD (100665819): vascular endothelial growth factor D [K05449]
PDGFD (100661451): platelet-derived growth factor D [K05450]
PDGFC (100672750): platelet-derived growth factor C [K05450]
CSF1 (100670704): macrophage colony-stimulating factor 1 isoform X3 [K05453]
IGF1 (100664710): insulin-like growth factor I isoform X1 [K05459]
HGF (100665493): hepatocyte growth factor [K05460]
KITLG (100654759): kit ligand isoform X1 [K05461]
EFNA4 (100655752): ephrin-A4 isoform X1 [K05462]
EFNA3 (100656031): ephrin-A3 [K05462]
EFNA1 (100656322): ephrin-A1 isoform X2 [K05462]
EFNA5 (100657597): ephrin-A5 [K05462]
ANGPT1 (100655063): angiopoietin-1 isoform X1 [K05465]
ANGPT2 (100656215): angiopoietin-2 [K05466]
ANGPT4 (100677738): angiopoietin-4 [K05467]
MAGI2 (100666628): atrophin-1 interacting protein 1 [K05629]
MAGI1 (100676034): membrane-associated guanylate kinase, WW and PDZ domain-containing protein 1 [K05631]
CDH1 (100659456): cadherin-1 [K05689]
CTNND1 (100654080): catenin (cadherin-associated protein), delta 1 [K05690]
ACTB (100654618): actin, cytoplasmic 1 [K05692]
ACTG1 (100670743): actin, cytoplasmic 2 [K05692]
AFDN (100669420): afadin isoform X2 [K05702]
SRC (100675475): proto-oncogene tyrosine-protein kinase Src [K05704; EC 2.7.10.2]
ITGAL (100658239): integrin alpha-L [K05718]
ITGB1 (100664978): integrin beta-1 isoform X1 [K05719]
BCAR1 (100675124): LOW QUALITY PROTEIN: breast cancer anti-estrogen resistance protein 1 [K05726]
VAV3 (100662747): guanine nucleotide exchange factor VAV3 isoform X2 [K05730]
VAV1 (100673242): LOW QUALITY PROTEIN: proto-oncogene vav [K05730]
VAV2 (100677422): guanine nucleotide exchange factor VAV2 [K05730]
TIAM1 (100675466): LOW QUALITY PROTEIN: T-lymphoma invasion and metastasis-inducing protein 1 [K05731]
ENAH (100662950): protein enabled homolog isoform X1 [K05746]
PFN1 (100654902): profilin-1 [K05759]
PFN3 (100662813): profilin-3 [K05759]
PFN2 (100673113): profilin-2 [K05759]
PFN4 (100673676): profilin-4 isoform X2 [K05759]
104846137: profilin-1-like [K05759]
PLCB3 (100663829): 1-phosphatidylinositol 4,5-bisphosphate phosphodiesterase beta-3 isoform X1 [K05858; EC 3.1.4.11]
PLCB2 (100668575): LOW QUALITY PROTEIN: 1-phosphatidylinositol 4,5-bisphosphate phosphodiesterase beta-2 [K05858; EC 3.1.4.11]
PLCB4 (100670617): 1-phosphatidylinositol 4,5-bisphosphate phosphodiesterase beta-4 isoform X3 [K05858; EC 3.1.4.11]
PLCB1 (100672435): LOW QUALITY PROTEIN: 1-phosphatidylinositol 4,5-bisphosphate phosphodiesterase beta-1 [K05858; EC 3.1.4.11]
PLCE1 (100677444): LOW QUALITY PROTEIN: 1-phosphatidylinositol 4,5-bisphosphate phosphodiesterase epsilon-1 [K05860; EC 3.1.4.11]
PRKCI (100662222): protein kinase C iota type isoform X1 [K06069; EC 2.7.11.13]
PRKD3 (100653671): serine/threonine-protein kinase D3 isoform X1 [K06070; EC 2.7.11.13]
PRKD2 (100658466): LOW QUALITY PROTEIN: serine/threonine-protein kinase D2 [K06070; EC 2.7.11.13]
PRKD1 (100666446): serine/threonine-protein kinase D1 [K06070; EC 2.7.11.13]
FARP2 (100666786): FERM, RhoGEF and pleckstrin domain protein 2 [K06082]
PARD6G (100653628): partitioning defective 6 homolog gamma [K06093]
PARD6A (100654053): partitioning defective 6 homolog alpha isoform X1 [K06093]
PARD6B (100661665): partitioning defective 6 homolog beta [K06093]
MAGI3 (100674608): membrane-associated guanylate kinase-related [K06112]
TLN2 (100662514): LOW QUALITY PROTEIN: talin-2 [K06271]
TLN1 (100666245): talin-1 [K06271]
VASP (100674787): vasodilator-stimulated phosphoprotein isoform X1 [K06274]
RAPGEF1 (100668712): rap guanine nucleotide exchange factor 1 isoform X1 [K06277]
ITGAM (100662231): integrin alpha-M-like [K06461]
100662792: integrin alpha-M-like isoform X1 [K06461]
ITGB2 (100665256): integrin beta-2 isoform X1 [K06464]
ITGA2B (100654429): LOW QUALITY PROTEIN: integrin alpha-IIb [K06476]
ITGB3 (100660405): integrin beta-3 isoform X1 [K06493]
LCP2 (100662993): lymphocyte cytosolic protein 2 isoform X1 [K07361]
LAT (100675602): linker for activation of T-cells family member 1 [K07362]
KRAS (100661512): GTPase KRas isoform X2 [K07827]
NRAS (100659051): GTPase NRas [K07828]
RRAS (100656098): ras-related protein R-Ras isoform X3 [K07829]
MRAS (100661766): ras-related protein M-Ras isoform X1 [K07831]
RALA (100662460): ras-related protein Ral-A [K07834]
RALB (100669974): ras-related protein Ral-B [K07835]
RAP1B (100665185): ras-related protein Rap-1b [K07836]
RAC2 (100670080): ras-related C3 botulinum toxin substrate 2 [K07860]
SIPA1 (100655015): signal-induced proliferation-associated gene 1 [K08013]
RAPGEF3 (100655802): LOW QUALITY PROTEIN: rap guanine nucleotide exchange factor 3 [K08014]
RASSF5 (100664175): LOW QUALITY PROTEIN: ras association domain-containing protein 5 [K08015]
RAPGEF2 (100670174): rap guanine nucleotide exchange factor 2 isoform X6 [K08018]
RAPGEF5 (100655532): Rap guanine nucleotide exchange factor 5 [K08019]
RAPGEF6 (100677695): Rap guanine nucleotide exchange factor 6 [K08020]
ADCY1 (100671072): adenylate cyclase type 1 [K08041; EC 4.6.1.1]
ADCY2 (100673570): LOW QUALITY PROTEIN: adenylate cyclase type 2 [K08042; EC 4.6.1.1]
ADCY3 (100674724): adenylate cyclase type 3 [K08043; EC 4.6.1.1]
ADCY4 (100675525): adenylate cyclase type 4 [K08044; EC 4.6.1.1]
ADCY5 (100670244): LOW QUALITY PROTEIN: adenylate cyclase type 5 [K08045; EC 4.6.1.1]
ADCY6 (100653532): adenylate cyclase type 6 isoform X1 [K08046; EC 4.6.1.1]
ADCY7 (100653771): adenylate cyclase type 7 isoform X1 [K08047; EC 4.6.1.1]
ADCY8 (100661616): adenylate cyclase type 8 [K08048; EC 4.6.1.1]
ADCY9 (100663448): LOW QUALITY PROTEIN: adenylate cyclase type 9 [K08049; EC 4.6.1.1]
LPAR5 (100674432): lysophosphatidic acid receptor 5 [K08390]
RALGDS (100659236): ral guanine nucleotide dissociation stimulator isoform X1 [K08732]
100674091: LOW QUALITY PROTEIN: ral guanine nucleotide dissociation stimulator-like [K08732]
100676739: T-cell receptor beta chain V region [K10785]
111749403: T-cell receptor beta chain V region [K10785]
RASGRP2 (100661291): RAS guanyl-releasing protein 2 [K12361]
RASGRP3 (100664201): ras guanyl-releasing protein 3 isoform X1 [K12362]
ARAP3 (100657212): LOW QUALITY PROTEIN: arf-GAP with Rho-GAP domain, ANK repeat and PH domain-containing protein 3 [K12490]
THBS1 (100667431): thrombospondin-1 [K16857]
VEGFB (100668949): vascular endothelial growth factor B isoform X1 [K16858]
PGF (100674895): placenta growth factor isoform X2 [K16859]
PDGFB (100663544): platelet-derived growth factor subunit B isoform X2 [K17386]
DOCK4 (100659801): dedicator of cytokinesis protein 4 isoform X3 [K17697]
FYB1 (100667296): FYN-binding protein 1 isoform X3 [K17698]
SKAP1 (100674534): src kinase associated phosphoprotein 1 [K17699]
RAP1GAP (100669202): RAP1 GTPase activating protein 1 [K17700]
SIPA1L1 (100665786): signal-induced proliferation-associated 1 like protein 1 [K17701]
SIPA1L2 (100673001): signal-induced proliferation-associated 1 like protein 2 [K17702]
SIPA1L3 (100676178): signal-induced proliferation-associated 1 like protein 3 [K17703]
APBB1IP (100667111): amyloid beta A4 precursor protein-binding family B member 1-interacting protein [K17704]
KRIT1 (100656571): Krev interaction trapped protein 1 [K17705]
RGS14 (100662539): regulator of G-protein signaling 14 [K17706]
FGF1 (100663763): fibroblast growth factor 1 [K18496]
FGF2 (100657533): fibroblast growth factor 2 [K18497]
PRKCZ (100673102): protein kinase C zeta type isoform X1 [K18952; EC 2.7.11.13]
PRKCB (100672078): LOW QUALITY PROTEIN: protein kinase C beta type [K19662; EC 2.7.11.13]
PRKCG (100671733): LOW QUALITY PROTEIN: protein kinase C gamma type [K19663; EC 2.7.11.13]
FGF23 (100668635): fibroblast growth factor 23 [K22428]
FGF21 (100661893): LOW QUALITY PROTEIN: fibroblast growth factor 21 [K22429]
EVL (100674145): Ena/VASP-like protein [K23487]
